Organism: Xanthomonas graminis pv. arrhenatheri LMG 727. Proteins placed by automatic annotation (unreviewed entries).

Member: glycerol-3-phosphate dehydrogenase [NAD(P)(+)] (EC 1.1.1.94); glycerol-3-phosphate dehydrogenase (NAD(+)) (EC 1.1.1.8). Genes: gpsA (XTALMG727_1683, A0A0K2ZQD7)
  sn-glycerol 3-phosphate + NAD(+) = dihydroxyacetone phosphate + NADH + H(+) [RHEA:11092]
  sn-glycerol 3-phosphate + NADP(+) = dihydroxyacetone phosphate + NADPH + H(+) [RHEA:11096]

Pathway: glycerophospholipid metabolism (membrane lipid metabolism) in Xanthomonas graminis pv. arrhenatheri LMG 727.
